Organism: Punica granatum
Source: MapMan bin assignment (PLAZA 5.0)

Genes assigned to this bin (1):
- PGR083G0311

MapMan bin: Cell cycle organisation > cell cycle control > cyclin-dependent regulation > cyclin-dependent protein kinase complex > catalytic component CDKA
Identifier: 13.1.1.2.1
Parent bin: Cell cycle organisation > cell cycle control > cyclin-dependent regulation > cyclin-dependent protein kinase complex
